tnfrsf10b
Organism: Xenopus tropicalis

Ligands in cell-cell communication lists:
- tnfsf10: listed by ConnectomeDB2025; inferred from the human pair; PMID 9082980, 9325248, 10549288, 9311998, 9430226